Two-component system - Thermodesulfobacterium geofontis
KEGG pathway top02020
Organism: Thermodesulfobacterium geofontis (Prokaryotes > Bacteria > Thermodesulfobacteriota > Thermodesulfobacterium)
Projected from a reference pathway through KEGG orthologs, so not all of it need apply to this organism.
Class: Environmental Information Processing > Signal transduction

Interactions and regulation (reference wiring, genes placed by orthology):
  Nitrogen is linked to TOPB45_0792 [ntrY] (relation type not given).
  TOPB45_0792 [ntrY] activates TOPB45_0824 [ntrX] by phosphorylation.
  TOPB45_0824 [ntrX] induces expression of TOPB45_1258 [nifA].
  TOPB45_1390 [rpoN] induces expression of TOPB45_0847 [pilA].
  The complex of TOPB45_1469 [cheA] + TOPB45_0550 [mcp]/TOPB45_1467 [mcp] + TOPB45_1468 [cheW] activates TOPB45_1321 [cheY]/TOPB45_1325 [cheY] and TOPB45_1320 [cheB] by phosphorylation.
  TOPB45_1320 [cheB] inhibits TOPB45_0550 [mcp]/TOPB45_1467 [mcp] by demethylation.
  TOPB45_1319 [cheR] activates TOPB45_0550 [mcp]/TOPB45_1467 [mcp] by methylation.
  TOPB45_0299 [flgM] inhibits TOPB45_1326 [fliA].

Genes:
  TOPB45_0525: phosphate ABC transporter, periplasmic phosphate-binding protein [K02040]
  TOPB45_0257: protease Do [K04771; EC 3.4.21.107]
  TOPB45_1345: flagellin domain protein [K02406]
  TOPB45_1326: RNA polymerase, sigma 28 subunit, FliA/WhiG [K02405]
  TOPB45_1538: flagellar motor stator protein MotA [K02556]
  TOPB45_0001: Chromosomal replication initiator protein dnaA [K02313]
  TOPB45_1260: nitrogen regulatory protein P-II [K04751]
  TOPB45_1257: glutamine synthetase, type I [K01915; EC 6.3.1.2]
  TOPB45_0792: integral membrane sensor signal transduction histidine kinase [K13598; EC 2.7.13.3]
  TOPB45_0824: two component, sigma54 specific, transcriptional regulator, Fis family [K13599]
  TOPB45_1258: transcriptional regulator, NifA, Fis Family [K02584]
  TOPB45_1390: RNA polymerase, sigma 54 subunit, RpoN [K03092]
  TOPB45_0847: methylation site containing protein [K02650]
  TOPB45_0885: Cytochrome-c3 hydrogenase [K06281; EC 1.12.99.6]
  TOPB45_1319: MCP methyltransferase, CheR-type [K00575; EC 2.1.1.80]
  TOPB45_0550: methyl-accepting chemotaxis sensory transducer [K03406]
  TOPB45_1467: methyl-accepting chemotaxis sensory transducer [K03406]
  TOPB45_1468: CheW protein [K03408]
  TOPB45_1469: CheA signal transduction histidine kinase [K03407; EC 2.7.13.3]
  TOPB45_1321: response regulator receiver protein [K03413]
  TOPB45_1325: response regulator receiver protein [K03413]
  TOPB45_1320: response regulator receiver modulated CheB methylesterase [K03412; EC 3.1.1.61, 3.5.1.44]
  TOPB45_1428: cytochrome bd ubiquinol oxidase subunit I [K00425; EC 7.1.1.7]
  TOPB45_1427: cytochrome d ubiquinol oxidase, subunit II [K00426; EC 7.1.1.7]
  TOPB45_1071: outer membrane efflux protein [K12340]
  TOPB45_0299: flagellar biosynthesis anti-sigma factor protein FlgM [K02398]
